Thiamine diphosphate biosynthesis in Porphyromonas asaccharolytica DSM 20707

Class: Cofactor biosynthesis. Proteins placed by automatic annotation (unreviewed entries).

Sub-pathway: thiamine phosphate from 4-amino-2-methyl-5-diphosphomethylpyrimidine and 4-methyl-5-(2-phosphoethyl)-thiazole
Step 1 of 1: thiamine phosphate synthase (EC 2.5.1.3). Genes: thiE (Poras_0998, F4KKL6)
  2-(2-carboxy-4-methylthiazol-5-yl)ethyl phosphate + 4-amino-2-methyl-5-(diphosphooxymethyl)pyrimidine + 2 H(+) = thiamine phosphate + CO2 + diphosphate [RHEA:47848]
  2-[(2R,5Z)-2-carboxy-4-methylthiazol-5(2H)-ylidene]ethyl phosphate + 4-amino-2-methyl-5-(diphosphooxymethyl)pyrimidine + 2 H(+) = thiamine phosphate + CO2 + diphosphate [RHEA:47844]
  4-methyl-5-(2-phosphooxyethyl)-thiazole + 4-amino-2-methyl-5-(diphosphooxymethyl)pyrimidine + H(+) = thiamine phosphate + diphosphate [RHEA:22328]

Sub-pathway: thiamine diphosphate from thiamine phosphate
Step 1 of 1: thiamine-phosphate kinase (EC 2.7.4.16). Genes: thiL (Poras_1110, F4KL40)
  thiamine phosphate + ATP = thiamine diphosphate + ADP [RHEA:15913]

Not placed at a step:
Member: phosphomethylpyrimidine synthase (EC 4.1.99.17). Genes: thiC (Poras_0999, F4KKL7)
  5-amino-1-(5-phospho-beta-D-ribosyl)imidazole + S-adenosyl-L-methionine = 4-amino-2-methyl-5-(phosphooxymethyl)pyrimidine + CO + 5'-deoxyadenosine + formate + L-methionine + 3 H(+) [RHEA:24840]
Member: thiazole synthase (EC 2.8.1.10). Genes: thiG (Poras_0997, F4KKL5)
  [ThiS sulfur-carrier protein]-C-terminal-Gly-aminoethanethioate + 2-iminoacetate + 1-deoxy-D-xylulose 5-phosphate = [ThiS sulfur-carrier protein]-C-terminal Gly-Gly + 2-[(2R,5Z)-2-carboxy-4-methylthiazol-5(2H)-ylidene]ethyl phosphate + 2 H2O + H(+) [RHEA:26297]
